A KEGG organism pathway
Organism: Trichodesmium erythraeum (Prokaryotes > Bacteria > Cyanobacteriota > Trichodesmium)
Projected from a reference pathway through KEGG orthologs, so not all of it need apply to this organism.

Interactions and regulation (reference wiring, genes placed by orthology)
Tery_0100 [prtC]/Tery_2710 [prtC]/Tery_4303 [prtC] inhibits LL-37.
Tery_3320 [lpxA] activates KDO2-lipid A.

Genes
Tery_0100: Na-Ca exchanger/integrin-beta4 [K01406; EC 3.4.24.40]
Tery_2710: Hemolysin-type calcium-binding region [K01406; EC 3.4.24.40]
Tery_4303: peptidase-like [K01406; EC 3.4.24.40]
Tery_4034: cell wall hydrolase/autolysin [K01448; EC 3.5.1.28]
Tery_0339: N-acetylmuramoyl-L-alanine amidase [K01448; EC 3.5.1.28]
Tery_0291: TPR repeat [K04771; EC 3.4.21.107]
Tery_3710: peptidase S1 and S6, chymotrypsin/Hap [K04771; EC 3.4.21.107]
Tery_2049: peptidase S1 and S6, chymotrypsin/Hap [K04771; EC 3.4.21.107]
Tery_2898: peptidase S1 and S6, chymotrypsin/Hap [K04771; EC 3.4.21.107]
Tery_3046: peptidase S1 and S6, chymotrypsin/Hap [K04771; EC 3.4.21.107]
Tery_5059: peptidase S1 and S6, chymotrypsin/Hap [K04771; EC 3.4.21.107]
Tery_0880: transporter, hydrophobe/amphiphile efflux-1 (HAE1) family [K18138]
Tery_3320: acyl-[acyl-carrier-protein]--UDP-N-acetylglucosamine O-acyltransferase [K00677; EC 2.3.1.129]

The pathway described above: Cationic antimicrobial peptide (CAMP) resistance - Trichodesmium erythraeum
KEGG pathway ter01503
Class: Human Diseases > Drug resistance: antimicrobial

Cationic antimicrobial peptides (CAMPs) play an important role in host defense against microbial infection and are key components of the innate immune response. These are found among all classes of life ranging from prokaryotes to humans. In addition to the natural peptides, thousands of synthetic variants have been produced. CAMPs weaken the integrity of the bacterial inner and outer membranes and subsequently kill bacterial cells. On the other hand, bacteria have developed a number of mechanisms against CAMPs. These resistance mechanisms include decreased affinity to CAMPs by substitution of anionic cell surface constituents with cationic molecules; biosynthesis and crosslinking of cell envelope components; external trapping mechanisms that bind or neutralize the CAMPs by direct secretion of proteins, or the release of CAMPs binding molecules from the host cell surface; membrane efflux pumps; and production of peptidases.
